Organism: Sphingopyxis witflariensis. Proteins placed by automatic annotation (unreviewed entries).

Member: 3-hydroxyisobutyrate dehydrogenase (EC 1.1.1.31). Genes: mmsB (CDQ91_05850, A0A246K3Y8)
  3-hydroxy-2-methylpropanoate + NAD(+) = 2-methyl-3-oxopropanoate + NADH + H(+) [RHEA:17681]

Pathway: L-valine degradation (amino-acid degradation) in Sphingopyxis witflariensis.
